S-methyl-L-methionine cycle

Organism: Zea mays Oh7B
Source: MaizeGDB_E2P2_Oh7B E2P2 pathway table (computationally predicted pathway/genome database)

Identifier: PWY-5441
Synonyms: SMM cycle
Pathway class: L-methionine Salvage
Evidence in the reference record: experimental
References: PMID 12692340, 10747987

Summary (from the reference record of this pathway):
S-methylmethionine (SMM) is synthesized from methionine by methionine S-methyltransferase (MMT), a unique enzyme to plants. SMM has been hypothesized to be an essential methyl donor or transport form of sulfur. These remain to be tested. The SMM cycle has been hypothesized to rectify overshoots in the conversion of free methionine required for protein biosynthesis to adenosylmethionine in the SAM cycle (S-adenosyl-L-methionine cycle II) by providing a way to convert the methionine moiety locked up in adenosylmethionine back to free methionine. Alternatively, the SMM cycle has been hypothesized to regulate the cellular adenosylmethionine level hence the methylation ratio. Characterization of an Arabidopsis MMT knock-out mutant, which has a significant higher level of adenosylmethionine content and unaltered free methionine pool, indicates the SMM cycle contributes to regulation of cellular methylation ratio rather than preventing depletion of free methionine. SMM cycle operates through out the plant, and consumes one-half of the adenosylmethionine produced in the Arabidopsis leaves.

Reactions in order:
1. S-adenosyl-L-methionine + L-methionine => S-adenosyl-L-homocysteine + S-methyl-L-methionine (EC 2.1.1.12; METHIONINE-S-METHYLTRANSFERASE-RXN)
   enzyme: methionine S-methyltransferase, encoded by Zm00038ab364500
   follows step 2
2. L-homocysteine + S-methyl-L-methionine => 2 L-methionine + H+ (EC 2.1.1.10; MMUM-RXN)
   enzyme: homocysteine S-methyltransferase, encoded by Zm00038ab032550, Zm00038ab138590, Zm00038ab154490, Zm00038ab416560, Zm00038ab447800

Genes (6): Zm00038ab364500, Zm00038ab032550, Zm00038ab138590, Zm00038ab154490, Zm00038ab416560, Zm00038ab447800
